Pathway: Chloroalkane and chloroalkene degradation - Solidesulfovibrio sp. DCME
KEGG pathway soli00625
Organism: Solidesulfovibrio sp. DCME (Prokaryotes > Bacteria > Thermodesulfobacteriota > Solidesulfovibrio)
Genes are placed on KEGG's reference pathway by orthology. The organism may not use every step.
Only part of this genome's gene assignments is listed here.
Class: Metabolism > Xenobiotics biodegradation and metabolism

[Reactions]
Acetylene => Ethylene. Acetylene + Reduced ferredoxin + 2 H+ + ATP + H2O <=> Ethylene + Oxidized ferredoxin + ADP + Orthophosphate (R05496, EC 1.18.6.1). Catalysed by nitrogenase iron protein NifH: nifH (ACP59X_09155), nifH (ACP59X_20700).
